# ocular tuberculosis

Organism: Mus musculus
Source: Rat Genome Database disease ontology annotations
Evidence codes: ISO sequence orthology

A tuberculosis that is located in some eye, has material basis in Mycobacterium tuberculosis, and has symptom inflamed eyes.

Genes annotated directly (1):
- Il10 (interleukin 10): ISO PMID:22583692

Identifier: DOID:0070344
Synonyms: ocular tuberculoses
Parent terms: is a tuberculosis; is a Bacterial Eye Infections
